Isoleucine, leucine, valine biosynthesis in Aliiglaciecola LCG003

Genome GCF_030316135.1 (Gammaproteobacteria); 11 of 11 orthologous groups present.

- IlvA, Threonine deaminase (COG1171; EC 4.3.1.19): QR722_RS16855 (WP_286284114.1, 334 aa), QR722_RS18815 (WP_286284539.1, 514 aa)
  L-threonine = 2-oxobutanoate + NH4(+)
- IlvB, Acetolactate synthase large subunit (COG0028; EC 2.2.1.6): QR722_RS03245 (WP_286285317.1, 572 aa), QR722_RS17140 (WP_286284179.1, 546 aa)
  2 pyruvate + H(+) = (2S)-2-acetolactate + CO2
- IlvH, Acetolactate synthase small subunit (COG0440; EC 2.2.1.6): QR722_RS03250 (WP_286285318.1, 165 aa)
  2 pyruvate + H(+) = (2S)-2-acetolactate + CO2
- IlvC, Ketol-acid reductoisomerase (COG0059; EC 1.1.1.86): QR722_RS18840 (WP_286284543.1, 494 aa)
  (1) (2R)-2,3-dihydroxy-3-methylbutanoate + NADP(+) = (2S)-2-acetolactate + NADPH + H(+). (2) (2R,3R)-2,3-dihydroxy-3-methylpentanoate + NADP(+) = (S)-2-ethyl-2-hydroxy-3-oxobutanoate + NADPH + H(+)
- IlvD, Dihydroxyacid dehydratase (COG0129; EC 4.2.1.9): QR722_RS08720 (WP_286287219.1, 611 aa), QR722_RS18820 (WP_286284540.1, 615 aa)
  (2R)-2,3-dihydroxy-3-methylbutanoate = 3-methyl-2-oxobutanoate + H2O
- LeuA, Isopropylmalate synthase (COG0119; EC 2.3.3.13): QR722_RS11110 (WP_286282919.1, 300 aa), QR722_RS14890 (WP_286283709.1, 519 aa)
  3-methyl-2-oxobutanoate + acetyl-CoA + H2O = (2S)-2-isopropylmalate + CoA + H(+)
- LeuC, 3-isopropylmalate dehydratase large subunit (COG0065; EC 4.2.1.33): QR722_RS12575 (WP_286283206.1, 471 aa), QR722_RS14900 (WP_286283712.1, 464 aa)
  (2R,3S)-3-isopropylmalate = (2S)-2-isopropylmalate
- LeuD, 3-isopropylmalate dehydratase small subunit (COG0066; EC 4.2.1.33): QR722_RS12580 (WP_286283207.1, 197 aa), QR722_RS14905 (WP_286283713.1, 200 aa)
  (2R,3S)-3-isopropylmalate = (2S)-2-isopropylmalate
- IlvE, Branched-chain amino acid aminotransferase (COG0115; EC 2.6.1.42): QR722_RS10210 (WP_286282729.1, 277 aa), QR722_RS14405 (WP_286283606.1, 331 aa)
  L-leucine + 2-oxoglutarate = 4-methyl-2-oxopentanoate + L-glutamate
- AspB, Alanine aminotransferase (COG0436; EC 2.6.1.2): QR722_RS09865 (WP_286282661.1, 406 aa)
  L-alanine + 2-oxoglutarate = pyruvate + L-glutamate
- TyrB, Aromatic amino acid transferase (COG1448; EC 2.6.1.57): QR722_RS10425 (WP_286282777.1, 396 aa)
  an aromatic L-alpha-amino acid + 2-oxoglutarate = an aromatic oxo-acid + L-glutamate
